# Aminoacyl-tRNA biosynthesis - Candidatus Nitrososphaera evergladensis
KEGG pathway nev00970
Organism: Candidatus Nitrososphaera evergladensis (Prokaryotes > Archaea > Nitrososphaerota > Nitrososphaera)
Genes are placed on KEGG's reference pathway by orthology. The organism may not use every step.
Class: Genetic Information Processing > Translation

## Reactions
  L-Tyrosine => L-Tyrosyl-tRNA(Tyr). ATP + L-Tyrosine + tRNA(Tyr) <=> AMP + Diphosphate + L-Tyrosyl-tRNA(Tyr) (R02918, EC 6.1.1.1). Catalysed by tyrosyl-tRNA synthetase: NTE_01075.
  L-Alanine => L-Alanyl-tRNA. ATP + L-Alanine + tRNA(Ala) <=> AMP + Diphosphate + L-Alanyl-tRNA (R03038, EC 6.1.1.7). Catalysed by alanyl-tRNA synthetase: NTE_02823, NTE_01283.
  L-Arginine => L-Arginyl-tRNA(Arg). ATP + L-Arginine + tRNA(Arg) <=> AMP + Diphosphate + L-Arginyl-tRNA(Arg) (R03646, EC 6.1.1.19). Catalysed by arginyl-tRNA synthetase: NTE_03016.
  L-Aspartate => L-Aspartyl-tRNA(Asn). ATP + L-Aspartate + tRNA(Asn) <=> AMP + Diphosphate + L-Aspartyl-tRNA(Asn) (R03647, EC 6.1.1.23). Catalysed by nondiscriminating aspartyl-tRNA synthetase: NTE_01665, NTE_02820.
  L-Asparagine => L-Asparaginyl-tRNA(Asn). ATP + L-Asparagine + tRNA(Asn) <=> AMP + Diphosphate + L-Asparaginyl-tRNA(Asn) (R03648, EC 6.1.1.22). Catalysed by asparaginyl-tRNA synthetase: NTE_02976.
  L-Asparaginyl-tRNA(Asn) => L-Aspartyl-tRNA(Asn). L-Asparaginyl-tRNA(Asn) + L-Glutamate + Orthophosphate + ADP <=> L-Aspartyl-tRNA(Asn) + L-Glutamine + ATP + H2O (R04212, EC 6.3.5.6). Catalysed by aspartyl-tRNA(Asn)/glutamyl-tRNA(Gln) amidotransferase subunit A: NTE_00791, NTE_02818; aspartyl-tRNA(Asn)/glutamyl-tRNA(Gln) amidotransferase subunit B: NTE_02817; aspartyl-tRNA(Asn)/glutamyl-tRNA(Gln) amidotransferase subunit C: NTE_02819.
  L-Cysteine => L-Cysteinyl-tRNA(Cys). ATP + L-Cysteine + tRNA(Cys) <=> AMP + Diphosphate + L-Cysteinyl-tRNA(Cys) (R03650, EC 6.1.1.16). Catalysed by cysteinyl-tRNA synthetase: NTE_01647, NTE_03319.
  Glutaminyl-tRNA => L-Glutamyl-tRNA(Gln). Glutaminyl-tRNA + L-Glutamate + Orthophosphate + ADP <=> L-Glutamyl-tRNA(Gln) + L-Glutamine + ATP + H2O (R03905, EC 6.3.5.7). Catalysed by aspartyl-tRNA(Asn)/glutamyl-tRNA(Gln) amidotransferase subunit A: NTE_00791, NTE_02818; aspartyl-tRNA(Asn)/glutamyl-tRNA(Gln) amidotransferase subunit B: NTE_02817; aspartyl-tRNA(Asn)/glutamyl-tRNA(Gln) amidotransferase subunit C: NTE_02819; glutamyl-tRNA(Gln) amidotransferase subunit E: NTE_02722; glutamyl-tRNA(Gln) amidotransferase subunit D: NTE_02721.
  Glycine => Glycyl-tRNA(Gly). ATP + Glycine + tRNA(Gly) <=> AMP + Diphosphate + Glycyl-tRNA(Gly) (R03654, EC 6.1.1.14). Catalysed by glycyl-tRNA synthetase: NTE_00981.
  L-Histidine => L-Histidyl-tRNA(His). ATP + L-Histidine + tRNA(His) <=> AMP + Diphosphate + L-Histidyl-tRNA(His) (R03655, EC 6.1.1.21). Catalysed by histidyl-tRNA synthetase: NTE_01603.
  L-Isoleucine => L-Isoleucyl-tRNA(Ile). ATP + L-Isoleucine + tRNA(Ile) <=> AMP + Diphosphate + L-Isoleucyl-tRNA(Ile) (R03656, EC 6.1.1.5). Catalysed by isoleucyl-tRNA synthetase: NTE_03025.
  L-Leucine => L-Leucyl-tRNA. ATP + L-Leucine + tRNA(Leu) <=> AMP + Diphosphate + L-Leucyl-tRNA (R03657, EC 6.1.1.4). Catalysed by leucyl-tRNA synthetase: NTE_01284.
  L-Lysine => L-Lysyl-tRNA. ATP + L-Lysine + tRNA(Lys) <=> AMP + Diphosphate + L-Lysyl-tRNA (R03658, EC 6.1.1.6). Catalysed by lysyl-tRNA synthetase, class I: NTE_02878.
  L-Methionine => L-Methionyl-tRNA. ATP + L-Methionine + tRNA(Met) <=> AMP + Diphosphate + L-Methionyl-tRNA (R03659, EC 6.1.1.10). Catalysed by methionyl-tRNA synthetase: NTE_03323.
  L-Phenylalanine => L-Phenylalanyl-tRNA(Phe). ATP + L-Phenylalanine + tRNA(Phe) <=> AMP + Diphosphate + L-Phenylalanyl-tRNA(Phe) (R03660, EC 6.1.1.20). Catalysed by phenylalanyl-tRNA synthetase alpha chain: NTE_01419; phenylalanyl-tRNA synthetase beta chain: NTE_01418.
  L-Proline => L-Prolyl-tRNA(Pro). ATP + L-Proline + tRNA(Pro) <=> AMP + Diphosphate + L-Prolyl-tRNA(Pro) (R03661, EC 6.1.1.15). Catalysed by prolyl-tRNA synthetase: NTE_01640.
  L-Serine => L-Seryl-tRNA(Ser). ATP + L-Serine + tRNA(Ser) <=> AMP + Diphosphate + L-Seryl-tRNA(Ser) (R03662, EC 6.1.1.11). Catalysed by seryl-tRNA synthetase: NTE_01756.
  L-Threonine => L-Threonyl-tRNA(Thr). ATP + L-Threonine + tRNA(Thr) <=> AMP + Diphosphate + L-Threonyl-tRNA(Thr) (R03663, EC 6.1.1.3). Catalysed by threonyl-tRNA synthetase: NTE_00680.
  L-Tryptophan => L-Tryptophanyl-tRNA(Trp). ATP + L-Tryptophan + tRNA(Trp) <=> AMP + Diphosphate + L-Tryptophanyl-tRNA(Trp) (R03664, EC 6.1.1.2). Catalysed by tryptophanyl-tRNA synthetase: NTE_01420.
  L-Valine => L-Valyl-tRNA(Val). ATP + L-Valine + tRNA(Val) <=> AMP + Diphosphate + L-Valyl-tRNA(Val) (R03665, EC 6.1.1.9). Catalysed by valyl-tRNA synthetase: NTE_03216.
  L-Aspartate => L-Aspartyl-tRNA(Asp). tRNA(Asp) + L-Aspartate + ATP <=> L-Aspartyl-tRNA(Asp) + Diphosphate + AMP (R05577, EC 6.1.1.23). Catalysed by nondiscriminating aspartyl-tRNA synthetase: NTE_01665, NTE_02820.
  L-Glutamate => L-Glutamyl-tRNA(Glu). tRNA(Glu) + L-Glutamate + ATP <=> L-Glutamyl-tRNA(Glu) + Diphosphate + AMP (R05578, EC 6.1.1.17). Catalysed by glutamyl-tRNA synthetase: NTE_02266.
  L-Serine => L-Seryl-tRNA(Sec). ATP + L-Serine + tRNA(Sec) <=> AMP + Diphosphate + L-Seryl-tRNA(Sec) (R08218, EC 6.1.1.11). Catalysed by seryl-tRNA synthetase: NTE_01756.

## Other genes on the map
  NTE_01479: tRNA-Ala [K14218]
  NTE_02278: tRNA-Ala [K14218]
  NTE_00722: tRNA-Ala [K14218]
  NTE_01236: tRNA-Arg [K14219]
  NTE_02064: tRNA-Arg [K14219]
  NTE_00831: tRNA-Arg [K14219]
  NTE_03348: tRNA-Asp [K14221]
  NTE_01412: tRNA-Cys [K14222]
  NTE_02529: tRNA-OTHER [K14224]
  NTE_01379: tRNA-Gly [K14225]
  NTE_00473: tRNA-Gly [K14225]
  NTE_02753: tRNA-His [K14226]
  NTE_00724: tRNA-Ile [K14227]
  NTE_01224: tRNA-Leu [K14228]
  NTE_02588: tRNA-Leu [K14228]
  NTE_01184: tRNA-Lys [K14229]
  NTE_00996: tRNA-Lys [K14229]
  NTE_02526: tRNA-Met [K14230]
  NTE_02928: tRNA-Met [K14230]
  NTE_02930: tRNA-Phe [K14231]
  NTE_03062: tRNA-Pro [K14232]
  NTE_02095: tRNA-Pro [K14232]
  NTE_00951: tRNA-Pro [K14232]
  NTE_01260: tRNA-Ser [K14233]
  NTE_01621: tRNA-OTHER [K14233]
  NTE_01999: tRNA-Thr [K14234]
  NTE_02135: tRNA-Thr [K14234]
  NTE_02949: tRNA-Thr [K14234]
  NTE_00835: tRNA-Val [K14237]
  NTE_01040: tRNA-Val [K14237]
  NTE_02458: tRNA-Val [K14237]
